Organism: Lacunisphaera limnophila. Proteins placed by automatic annotation (unreviewed entries).

Sub-pathway: L-histidine from 5-phospho-alpha-D-ribose 1-diphosphate
Step 1 of 9: ATP phosphoribosyltransferase (EC 2.4.2.17). Genes: hisG (Verru16b_01186, A0A1D8AT87)
  1-(5-phospho-beta-D-ribosyl)-ATP + diphosphate = 5-phospho-alpha-D-ribose 1-diphosphate + ATP [RHEA:18473]
Step 3 of 9: phosphoribosyl-AMP cyclohydrolase (EC 3.5.4.19); phosphoribosyl-ATP diphosphatase (EC 3.6.1.31). Genes: hisE (Verru16b_01179, A0A1D8AT86)
  1-(5-phospho-beta-D-ribosyl)-5'-AMP + H2O = 1-(5-phospho-beta-D-ribosyl)-5-[(5-phospho-beta-D-ribosylamino)methylideneamino]imidazole-4-carboxamide [RHEA:20049]
  1-(5-phospho-beta-D-ribosyl)-ATP + H2O = 1-(5-phospho-beta-D-ribosyl)-5'-AMP + diphosphate + H(+) [RHEA:22828]
Step 4 of 9: 1-(5-phosphoribosyl)-5-[(5-phosphoribosylamino)methylideneamino]imidazole-4-carboxamide isomerase (EC 5.3.1.16). Genes: hisA (Verru16b_01181, A0A1D8ATD5)
  1-(5-phospho-beta-D-ribosyl)-5-[(5-phospho-beta-D-ribosylamino)methylideneamino]imidazole-4-carboxamide = 5-[(5-phospho-1-deoxy-D-ribulos-1-ylimino)methylamino]-1-(5-phospho-beta-D-ribosyl)imidazole-4-carboxamide [RHEA:15469]
Step 5 of 9: imidazole glycerol-phosphate synthase (EC 4.3.2.10). Genes: hisF_1 (Verru16b_01180, A0A1D8ATA0), hisF_2 (Verru16b_02055, A0A1D8AVU3)
  5-[(5-phospho-1-deoxy-D-ribulos-1-ylimino)methylamino]-1-(5-phospho-beta-D-ribosyl)imidazole-4-carboxamide + L-glutamine = D-erythro-1-(imidazol-4-yl)glycerol 3-phosphate + 5-amino-1-(5-phospho-beta-D-ribosyl)imidazole-4-carboxamide + L-glutamate + H(+) [RHEA:24793]
Step 5 of 9: imidazole glycerol-phosphate synthase (EC 4.3.2.10); glutaminase (EC 3.5.1.2). Genes: hisH (Verru16b_01182, A0A1D8ATA2), hisH1 (Verru16b_02056, A0A1D8AVR5)
  5-[(5-phospho-1-deoxy-D-ribulos-1-ylimino)methylamino]-1-(5-phospho-beta-D-ribosyl)imidazole-4-carboxamide + L-glutamine = D-erythro-1-(imidazol-4-yl)glycerol 3-phosphate + 5-amino-1-(5-phospho-beta-D-ribosyl)imidazole-4-carboxamide + L-glutamate + H(+) [RHEA:24793]
  L-glutamine + H2O = L-glutamate + NH4(+) [RHEA:15889]
Step 6 of 9: imidazoleglycerol-phosphate dehydratase (EC 4.2.1.19); histidinol-phosphatase (EC 3.1.3.15). Genes: hisB (Verru16b_01183, A0A1D8ATC6)
  D-erythro-1-(imidazol-4-yl)glycerol 3-phosphate = 3-(imidazol-4-yl)-2-oxopropyl phosphate + H2O [RHEA:11040]
  L-histidinol phosphate + H2O = L-histidinol + phosphate [RHEA:14465]
Step 7 of 9: histidinol-phosphate transaminase (EC 2.6.1.9). Genes: hisC2 (Verru16b_00786, A0A1D8AS56), hisC (Verru16b_01184, A0A1D8ATA9)
  L-histidinol phosphate + 2-oxoglutarate = 3-(imidazol-4-yl)-2-oxopropyl phosphate + L-glutamate [RHEA:23744]
Step 8 of 9: histidinol-phosphatase (EC 3.1.3.15). Genes: hisN (Verru16b_01668, A0A1D8AUQ4)
  L-histidinol phosphate + H2O = L-histidinol + phosphate [RHEA:14465]
Step 9 of 9: histidinol dehydrogenase (EC 1.1.1.23). Genes: hisD (Verru16b_01185, A0A1D8AT94)
  L-histidinol + 2 NAD(+) + H2O = L-histidine + 2 NADH + 3 H(+) [RHEA:20641]

Pathway: L-histidine biosynthesis (amino-acid biosynthesis) in Lacunisphaera limnophila.
